Fatty acid degradation - Rhizoctonia solani
KEGG pathway rsx00071
Organism: Rhizoctonia solani (Eukaryotes > Fungi > Basidiomycetes > Agaricomycetes)
Projected from a reference pathway through KEGG orthologs, so not all of it need apply to this organism.
Only part of this genome's gene assignments is listed here.
Class: Metabolism > Lipid metabolism

beta-Oxidation (module M00087, complete in this genome)
Step 1: Palmitoyl-CoA => trans-Hexadec-2-enoyl-CoA. Palmitoyl-CoA + FAD <=> trans-Hexadec-2-enoyl-CoA + FADH2 (R01279, EC 1.3.3.6, 1.3.8.7). Catalysed by acyl-CoA oxidase: RhiXN_08256; acyl-CoA dehydrogenase: RhiXN_00298, RhiXN_02369.
Step 2: trans-Hexadec-2-enoyl-CoA <=> (S)-3-Hydroxyhexadecanoyl-CoA. (S)-3-Hydroxyhexadecanoyl-CoA <=> trans-Hexadec-2-enoyl-CoA + H2O (R04738, EC 4.2.1.17). Catalysed by enoyl-CoA hydratase: RhiXN_00260, RhiXN_06464.
Step 3: (S)-3-Hydroxyhexadecanoyl-CoA <=> 3-Oxopalmitoyl-CoA. (S)-3-Hydroxyhexadecanoyl-CoA + NAD+ <=> 3-Oxopalmitoyl-CoA + NADH + H+ (R04737, EC 1.1.1.35). Catalysed by 3-hydroxyacyl-CoA dehydrogenase: RhiXN_02108.
Step 4: 3-Oxopalmitoyl-CoA <=> Tetradecanoyl-CoA + Acetyl-CoA. Tetradecanoyl-CoA + Acetyl-CoA <=> CoA + 3-Oxopalmitoyl-CoA (R03991, EC 2.3.1.16). Catalysed by acetyl-CoA acyltransferase 2: RhiXN_09637; acetyl-CoA acyltransferase 1: RhiXN_05406.
Step 5: Tetradecanoyl-CoA => trans-Tetradec-2-enoyl-CoA. Tetradecanoyl-CoA + FAD <=> trans-Tetradec-2-enoyl-CoA + FADH2 (R03990, EC 1.3.3.6, 1.3.8.7). Catalysed by acyl-CoA oxidase: RhiXN_08256; acyl-CoA dehydrogenase: RhiXN_00298, RhiXN_02369.
Step 6: trans-Tetradec-2-enoyl-CoA <=> (S)-3-Hydroxytetradecanoyl-CoA. (S)-3-Hydroxytetradecanoyl-CoA <=> trans-Tetradec-2-enoyl-CoA + H2O (R04740, EC 4.2.1.17). Catalysed by enoyl-CoA hydratase: RhiXN_00260, RhiXN_06464.
Step 7: (S)-3-Hydroxytetradecanoyl-CoA <=> 3-Oxotetradecanoyl-CoA. (S)-3-Hydroxytetradecanoyl-CoA + NAD+ <=> 3-Oxotetradecanoyl-CoA + NADH (R04739, EC 1.1.1.35). Catalysed by 3-hydroxyacyl-CoA dehydrogenase: RhiXN_02108.
Step 8: 3-Oxotetradecanoyl-CoA <=> Lauroyl-CoA + Acetyl-CoA. Lauroyl-CoA + Acetyl-CoA <=> CoA + 3-Oxotetradecanoyl-CoA (R03858, EC 2.3.1.16). Catalysed by acetyl-CoA acyltransferase 2: RhiXN_09637; acetyl-CoA acyltransferase 1: RhiXN_05406.
Step 9: Lauroyl-CoA => 2-trans-Dodecenoyl-CoA. Lauroyl-CoA + FAD <=> 2-trans-Dodecenoyl-CoA + FADH2 (R03857, EC 1.3.3.6, 1.3.8.7). Catalysed by acyl-CoA oxidase: RhiXN_08256; acyl-CoA dehydrogenase: RhiXN_00298, RhiXN_02369.
Step 10: 2-trans-Dodecenoyl-CoA <=> (S)-3-Hydroxydodecanoyl-CoA. (S)-3-Hydroxydodecanoyl-CoA <=> 2-trans-Dodecenoyl-CoA + H2O (R04170, EC 4.2.1.17). Catalysed by enoyl-CoA hydratase: RhiXN_00260, RhiXN_06464.
Step 11: (S)-3-Hydroxydodecanoyl-CoA <=> 3-Oxododecanoyl-CoA. (S)-3-Hydroxydodecanoyl-CoA + NAD+ <=> 3-Oxododecanoyl-CoA + NADH + H+ (R04741, EC 1.1.1.35). Catalysed by 3-hydroxyacyl-CoA dehydrogenase: RhiXN_02108.
Step 12: 3-Oxododecanoyl-CoA <=> Decanoyl-CoA + Acetyl-CoA. Decanoyl-CoA + Acetyl-CoA <=> CoA + 3-Oxododecanoyl-CoA (R04742, EC 2.3.1.16). Catalysed by acetyl-CoA acyltransferase 2: RhiXN_09637; acetyl-CoA acyltransferase 1: RhiXN_05406.
Step 13: Decanoyl-CoA => trans-Dec-2-enoyl-CoA. Decanoyl-CoA + FAD <=> trans-Dec-2-enoyl-CoA + FADH2 (R04754, EC 1.3.3.6, 1.3.8.7). Catalysed by acyl-CoA oxidase: RhiXN_08256; acyl-CoA dehydrogenase: RhiXN_00298, RhiXN_02369.
Step 14: trans-Dec-2-enoyl-CoA <=> (S)-Hydroxydecanoyl-CoA. (S)-Hydroxydecanoyl-CoA <=> trans-Dec-2-enoyl-CoA + H2O (R04744, EC 4.2.1.17). Catalysed by enoyl-CoA hydratase: RhiXN_00260, RhiXN_06464.
Step 15: (S)-Hydroxydecanoyl-CoA <=> 3-Oxodecanoyl-CoA. (S)-Hydroxydecanoyl-CoA + NAD+ <=> 3-Oxodecanoyl-CoA + NADH + H+ (R04743, EC 1.1.1.35). Catalysed by 3-hydroxyacyl-CoA dehydrogenase: RhiXN_02108.
Step 16: 3-Oxodecanoyl-CoA <=> Octanoyl-CoA + Acetyl-CoA. Octanoyl-CoA + Acetyl-CoA <=> CoA + 3-Oxodecanoyl-CoA (R03778, EC 2.3.1.16). Catalysed by acetyl-CoA acyltransferase 2: RhiXN_09637; acetyl-CoA acyltransferase 1: RhiXN_05406.
Step 17: Octanoyl-CoA => trans-Oct-2-enoyl-CoA. Octanoyl-CoA + FAD <=> trans-Oct-2-enoyl-CoA + FADH2 (R03777, EC 1.3.3.6, 1.3.8.7). Catalysed by acyl-CoA oxidase: RhiXN_08256; acyl-CoA dehydrogenase: RhiXN_00298, RhiXN_02369.
Step 18: trans-Oct-2-enoyl-CoA <=> (S)-3-Hydroxyoctanoyl-CoA. (S)-3-Hydroxyoctanoyl-CoA <=> trans-Oct-2-enoyl-CoA + H2O (R04746, EC 4.2.1.17). Catalysed by enoyl-CoA hydratase: RhiXN_00260, RhiXN_06464.
Step 19: (S)-3-Hydroxyoctanoyl-CoA <=> 3-Oxooctanoyl-CoA. (S)-3-Hydroxyoctanoyl-CoA + NAD+ <=> 3-Oxooctanoyl-CoA + NADH + H+ (R04745, EC 1.1.1.35). Catalysed by 3-hydroxyacyl-CoA dehydrogenase: RhiXN_02108.
Step 20: 3-Oxooctanoyl-CoA <=> Hexanoyl-CoA + Acetyl-CoA. Hexanoyl-CoA + Acetyl-CoA <=> CoA + 3-Oxooctanoyl-CoA (R04747, EC 2.3.1.16). Catalysed by acetyl-CoA acyltransferase 2: RhiXN_09637; acetyl-CoA acyltransferase 1: RhiXN_05406.
Step 21: Hexanoyl-CoA => trans-Hex-2-enoyl-CoA. Hexanoyl-CoA + FAD <=> trans-Hex-2-enoyl-CoA + FADH2 (R04751, EC 1.3.3.6, 1.3.8.5, 1.3.8.7). Catalysed by acyl-CoA oxidase: RhiXN_08256; acyl-CoA dehydrogenase: RhiXN_00298, RhiXN_02369; short-chain 2-methylacyl-CoA dehydrogenase: RhiXN_03852.
Step 22: trans-Hex-2-enoyl-CoA <=> (S)-Hydroxyhexanoyl-CoA. (S)-Hydroxyhexanoyl-CoA <=> trans-Hex-2-enoyl-CoA + H2O (R04749, EC 4.2.1.17). Catalysed by enoyl-CoA hydratase: RhiXN_00260, RhiXN_06464.
Step 23: (S)-Hydroxyhexanoyl-CoA <=> 3-Oxohexanoyl-CoA. (S)-Hydroxyhexanoyl-CoA + NAD+ <=> 3-Oxohexanoyl-CoA + NADH + H+ (R04748, EC 1.1.1.35). Catalysed by 3-hydroxyacyl-CoA dehydrogenase: RhiXN_02108.
Step 24: 3-Oxohexanoyl-CoA <=> Butanoyl-CoA + Acetyl-CoA. Acetyl-CoA + Butanoyl-CoA <=> CoA + 3-Oxohexanoyl-CoA (R01177, EC 2.3.1.16, 2.3.1.9). Catalysed by acetyl-CoA C-acetyltransferase: RhiXN_00873; acetyl-CoA acyltransferase 2: RhiXN_09637; acetyl-CoA acyltransferase 1: RhiXN_05406.
Step 25: Butanoyl-CoA => Crotonoyl-CoA. Butanoyl-CoA + FAD <=> FADH2 + Crotonoyl-CoA (R01175, EC 1.3.3.6, 1.3.8.7). Catalysed by acyl-CoA oxidase: RhiXN_08256; acyl-CoA dehydrogenase: RhiXN_00298, RhiXN_02369; short-chain 2-methylacyl-CoA dehydrogenase: RhiXN_03852.
Step 26: Crotonoyl-CoA <=> (S)-3-Hydroxybutanoyl-CoA. (S)-3-Hydroxybutanoyl-CoA <=> Crotonoyl-CoA + H2O (R03026, EC 4.2.1.17). Catalysed by enoyl-CoA hydratase: RhiXN_00260, RhiXN_06464.
Step 27: (S)-3-Hydroxybutanoyl-CoA <=> Acetoacetyl-CoA. (S)-3-Hydroxybutanoyl-CoA + NAD+ <=> Acetoacetyl-CoA + NADH + H+ (R01975, EC 1.1.1.35). Catalysed by 3-hydroxyacyl-CoA dehydrogenase: RhiXN_02108.
Step 28: Acetoacetyl-CoA <=> Acetyl-CoA. 2 Acetyl-CoA <=> CoA + Acetoacetyl-CoA (R00238, EC 2.3.1.16, 2.3.1.9). Catalysed by acetyl-CoA C-acetyltransferase: RhiXN_00873; acetyl-CoA acyltransferase 2: RhiXN_09637; acetyl-CoA acyltransferase 1: RhiXN_05406.

Further reactions
  Hexadecanoic acid <=> Palmitoyl-CoA. ATP + Hexadecanoic acid + CoA <=> AMP + Palmitoyl-CoA + Diphosphate (R01280, EC 6.2.1.3). Catalysed by long-chain-fatty-acid---CoA ligase: RhiXN_02730, RhiXN_11970.
  Glutaryl-CoA => Crotonoyl-CoA. Glutaryl-CoA + FAD <=> FADH2 + Crotonoyl-CoA + CO2 (R02487, EC 1.3.8.6). Catalysed by glutaryl-CoA dehydrogenase: RhiXN_07189.
  cis,cis-3,6-Dodecadienoyl-CoA <=> trans,cis-Lauro-2,6-dienoyl-CoA (R04756, EC 5.3.3.8). Catalysed by Delta3-Delta2-enoyl-CoA isomerase: RhiXN_01827.
  Primary alcohol <=> Aldehyde. Primary alcohol + NAD+ <=> Aldehyde + NADH + H+ (R00623, EC 1.1.1.1). Catalysed by S-(hydroxymethyl)glutathione dehydrogenase / alcohol dehydrogenase: RhiXN_04005; alcohol dehydrogenase, propanol-preferring: RhiXN_09697, RhiXN_09734, RhiXN_09735.
  Aldehyde <=> Fatty acid. Aldehyde + NAD+ + H2O <=> Fatty acid + NADH + H+ (R00631, EC 1.2.1.3). Catalysed by aldehyde dehydrogenase (NAD+): RhiXN_00610, RhiXN_00630, RhiXN_01195, RhiXN_01196; aldehyde dehydrogenase family 7 member A1: RhiXN_11030.
  Fatty acid => alpha-Hydroxy fatty acid. [Reduced NADPH---hemoprotein reductase] + Fatty acid + Oxygen <=> alpha-Hydroxy fatty acid + [Oxidized NADPH---hemoprotein reductase] + H2O (R04121, EC 1.14.14.1). Catalysed by cytochrome P450 / NADPH-cytochrome P450 reductase: RhiXN_08189, RhiXN_09322, RhiXN_09323, RhiXN_09326, RhiXN_09423.

Modules complete in this genome
  beta-Oxidation, acyl-CoA synthesis (M00086)
  beta-Oxidation (M00087)
